Pathway: Steroid biosynthesis - Bipolaris oryzae
KEGG pathway bor00100
Organism: Bipolaris oryzae (Eukaryotes > Fungi > Ascomycetes > Dothideomycetes)
Genes are placed on KEGG's reference pathway by orthology. The organism may not use every step.
Class: Metabolism > Lipid metabolism

Ergocalciferol biosynthesis, FPP => ergosterol/ergocalciferol (module M00102, partly present):
1. trans,trans-Farnesyl diphosphate => Presqualene diphosphate. 2 trans,trans-Farnesyl diphosphate <=> Diphosphate + Presqualene diphosphate (R00702, EC 2.5.1.21). Catalysed by farnesyl-diphosphate farnesyltransferase: COCMIDRAFT_89307.
2. Presqualene diphosphate => Squalene. Presqualene diphosphate + NADPH + H+ <=> Diphosphate + Squalene + NADP+ (R02872, EC 2.5.1.21). Catalysed by farnesyl-diphosphate farnesyltransferase: COCMIDRAFT_89307.
3. Squalene => (S)-2,3-Epoxysqualene. Squalene + Oxygen + [Reduced NADPH---hemoprotein reductase] <=> (S)-2,3-Epoxysqualene + [Oxidized NADPH---hemoprotein reductase] + H2O (R02874, EC 1.14.14.17). Catalysed by squalene monooxygenase: COCMIDRAFT_96504.
4. (S)-2,3-Epoxysqualene <=> Lanosterol (R03199, EC 5.4.99.7). Catalysed by lanosterol synthase: COCMIDRAFT_8644.
5. Lanosterol => 4,4-Dimethyl-5alpha-cholesta-8,14,24-trien-3beta-ol. Reaction R05640. No gene is listed for this step.
6. 4,4-Dimethyl-5alpha-cholesta-8,14,24-trien-3beta-ol => 14-Demethyllanosterol. 14-Demethyllanosterol + NADP+ <=> 4,4-Dimethyl-5alpha-cholesta-8,14,24-trien-3beta-ol + NADPH + H+ (R05639, EC 1.3.1.70). Catalysed by Delta14-sterol reductase: COCMIDRAFT_10201.
7. 14-Demethyllanosterol => 4alpha-Methylzymosterol-4-carboxylate. 14-Demethyllanosterol + 6 Ferrocytochrome b5 + 3 Oxygen + 6 H+ <=> 4alpha-Methylzymosterol-4-carboxylate + 6 Ferricytochrome b5 + 4 H2O (R07509, EC 1.14.18.9). Catalysed by methylsterol monooxygenase: COCMIDRAFT_33341.
8. 4alpha-Methylzymosterol-4-carboxylate => 3-Keto-4-methylzymosterol. 4alpha-Methylzymosterol-4-carboxylate + NADP+ <=> 3-Keto-4-methylzymosterol + NADPH + H+ + CO2 (R07494, EC 1.1.1.170). Catalysed by sterol-4alpha-carboxylate 3-dehydrogenase (decarboxylating): COCMIDRAFT_103766, COCMIDRAFT_3390, COCMIDRAFT_9629.
9. 3-Keto-4-methylzymosterol => 4alpha-Methylzymosterol. 3-Keto-4-methylzymosterol + NADPH + H+ <=> 4alpha-Methylzymosterol + NADP+ (R07495, EC 1.1.1.270). Catalysed by 3-keto steroid reductase: COCMIDRAFT_4981.
10. 4alpha-Methylzymosterol => 4alpha-Carboxy-5alpha-cholesta-8,24-dien-3beta-ol. 4alpha-Methylzymosterol + 6 Ferrocytochrome b5 + 3 Oxygen + 6 H+ <=> 4alpha-Carboxy-5alpha-cholesta-8,24-dien-3beta-ol + 6 Ferricytochrome b5 + 4 H2O (R12403, EC 1.14.18.9). Catalysed by methylsterol monooxygenase: COCMIDRAFT_33341.
11. 4alpha-Carboxy-5alpha-cholesta-8,24-dien-3beta-ol => Zymosterone. 4alpha-Carboxy-5alpha-cholesta-8,24-dien-3beta-ol + NADP+ <=> Zymosterone + NADPH + H+ + CO2 (R12404, EC 1.1.1.170). Catalysed by sterol-4alpha-carboxylate 3-dehydrogenase (decarboxylating): COCMIDRAFT_103766, COCMIDRAFT_3390, COCMIDRAFT_9629.
12. Zymosterone => Zymosterol. Zymosterone + NADPH + H+ <=> Zymosterol + NADP+ (R12405, EC 1.1.1.270). Catalysed by 3-keto steroid reductase: COCMIDRAFT_4981.
13. Zymosterol => Fecosterol. S-Adenosyl-L-methionine + Zymosterol <=> S-Adenosyl-L-homocysteine + Fecosterol (R04427, EC 2.1.1.41). Catalysed by sterol 24-C-methyltransferase: COCMIDRAFT_90360.
14. Fecosterol <=> Episterol (R07497). Catalysed by C-8 sterol isomerase: COCMIDRAFT_95541.
15. Episterol => 5-Dehydroepisterol. Episterol + 2 Ferrocytochrome b5 + Oxygen + 2 H+ <=> 5-Dehydroepisterol + 2 Ferricytochrome b5 + 2 H2O (R07491, EC 1.14.19.20). Catalysed by Delta7-sterol 5-desaturase: COCMIDRAFT_2100, COCMIDRAFT_93800.
16. 5-Dehydroepisterol => Ergosta-5,7,22,24(28)-tetraen-3beta-ol. 5-Dehydroepisterol + NADPH + H+ + Oxygen <=> Ergosta-5,7,22,24(28)-tetraen-3beta-ol + NADP+ + 2 H2O (R07506, EC 1.14.19.41). Catalysed by sterol 22-desaturase: COCMIDRAFT_93916.
17. Ergosta-5,7,22,24(28)-tetraen-3beta-ol => Ergosterol. Ergosterol + NADP+ <=> Ergosta-5,7,22,24(28)-tetraen-3beta-ol + NADPH + H+ (R05641, EC 1.3.1.71). Catalysed by Delta24(24(1))-sterol reductase: COCMIDRAFT_4741.
18. Ergosterol => Vitamin D2. Ergosterol + hn <=> Vitamin D2 (R03677). Non-enzymatic.

Cholesterol biosynthesis, FPP => cholesterol (module M00101, partly present):
1. trans,trans-Farnesyl diphosphate => Presqualene diphosphate. Reaction R00702 (COCMIDRAFT_89307), as in step 1 of module M00102.
2. Presqualene diphosphate => Squalene. Reaction R02872 (COCMIDRAFT_89307), as in step 2 of module M00102.
3. Squalene => (S)-2,3-Epoxysqualene. Reaction R02874 (COCMIDRAFT_96504), as in step 3 of module M00102.
4. (S)-2,3-Epoxysqualene => Lanosterol. Reaction R03199 (COCMIDRAFT_8644), as in step 4 of module M00102.
5. Lanosterol => 4,4-Dimethyl-5alpha-cholesta-8,14,24-trien-3beta-ol. Reaction R05640. No gene is listed for this step.
6. 4,4-Dimethyl-5alpha-cholesta-8,14,24-trien-3beta-ol => 14-Demethyllanosterol. Reaction R05639 (COCMIDRAFT_10201), as in step 6 of module M00102.
7. 14-Demethyllanosterol => 4alpha-Methylzymosterol-4-carboxylate. Reaction R07509 (COCMIDRAFT_33341), as in step 7 of module M00102.
8. 4alpha-Methylzymosterol-4-carboxylate => 3-Keto-4-methylzymosterol. Reaction R07494 (COCMIDRAFT_103766, COCMIDRAFT_3390, COCMIDRAFT_9629), as in step 8 of module M00102.
9. 3-Keto-4-methylzymosterol => 4alpha-Methylzymosterol. Reaction R07495 (COCMIDRAFT_4981), as in step 9 of module M00102.
10. 4alpha-Methylzymosterol => 4alpha-Carboxy-5alpha-cholesta-8,24-dien-3beta-ol. Reaction R12403 (COCMIDRAFT_33341), as in step 10 of module M00102.
11. 4alpha-Carboxy-5alpha-cholesta-8,24-dien-3beta-ol => Zymosterone. Reaction R12404 (COCMIDRAFT_103766, COCMIDRAFT_3390, COCMIDRAFT_9629), as in step 11 of module M00102.
12. Zymosterone => Zymosterol. Reaction R12405 (COCMIDRAFT_4981), as in step 12 of module M00102.
13. Zymosterol <=> 5alpha-Cholest-8-en-3beta-ol. Zymosterol + NADPH + H+ <=> 5alpha-Cholest-8-en-3beta-ol + NADP+ (R07498, EC 1.3.1.72). Catalysed by Delta24-sterol reductase: COCMIDRAFT_24089, COCMIDRAFT_80134.
14. 5alpha-Cholest-8-en-3beta-ol => Lathosterol. Lathosterol <=> 5alpha-Cholest-8-en-3beta-ol (R03353, EC 5.3.3.5). Catalysed by cholestenol Delta-isomerase: COCMIDRAFT_109256.
15. Lathosterol => 7-Dehydrocholesterol. Lathosterol + 2 Ferrocytochrome b5 + Oxygen + 2 H+ <=> 7-Dehydrocholesterol + 2 Ferricytochrome b5 + 2 H2O (R07215, EC 1.14.19.20). Catalysed by Delta7-sterol 5-desaturase: COCMIDRAFT_2100, COCMIDRAFT_93800.
16. 7-Dehydrocholesterol => Cholesterol. Reaction R01451 or R01456. No gene is listed for this step.

Further reactions:
Cycloartenol => 24-Methylidenecycloartanol. Cycloartenol + S-Adenosyl-L-methionine <=> 24-Methylidenecycloartanol + S-Adenosyl-L-homocysteine (R07481, EC 2.1.1.41). Catalysed by sterol 24-C-methyltransferase: COCMIDRAFT_90360.
4alpha-Methyl-5alpha-ergosta-8,14,24(28)-trien-3beta-ol => 4alpha-Methylfecosterol. 4alpha-Methyl-5alpha-ergosta-8,14,24(28)-trien-3beta-ol + NADPH + H+ <=> 4alpha-Methylfecosterol + NADP+ (R07483, EC 1.3.1.70). Catalysed by Delta14-sterol reductase: COCMIDRAFT_10201.
4alpha-Methylfecosterol <=> 24-Methylenelophenol (R07484, EC 5.3.3.5). Catalysed by cholestenol Delta-isomerase: COCMIDRAFT_109256.
Delta7-Avenasterol => 5-Dehydroavenasterol. Delta7-Avenasterol + 2 Ferrocytochrome b5 + Oxygen + 2 H+ <=> 5-Dehydroavenasterol + 2 Ferricytochrome b5 + 2 H2O (R07486, EC 1.14.19.20). Catalysed by Delta7-sterol 5-desaturase: COCMIDRAFT_2100, COCMIDRAFT_93800.
Isofucosterol => beta-Sitosterol. Isofucosterol + NADPH + H+ <=> beta-Sitosterol + NADP+ (R07488, EC 1.3.1.-). Catalysed by Delta24-sterol reductase: COCMIDRAFT_24089, COCMIDRAFT_80134.
24-Methylenecholesterol => Campesterol. 24-Methylenecholesterol + NADPH + H+ <=> Campesterol + NADP+ (R07493, EC 1.3.1.-). Catalysed by Delta24-sterol reductase: COCMIDRAFT_24089, COCMIDRAFT_80134.
Episterol => 5,7,24(28)-Ergostatrienol. Episterol + 2 Ferrocytochrome b5 + Oxygen + 2 H+ <=> 5,7,24(28)-Ergostatrienol + 2 Ferricytochrome b5 + 2 H2O (R07505). Catalysed by Delta7-sterol 5-desaturase: COCMIDRAFT_2100, COCMIDRAFT_93800.
24-Methylenecholesterol => 24-epi-Campesterol. 24-Methylenecholesterol + NADPH + H+ <=> 24-epi-Campesterol + NADP+ (R11096, EC 1.3.1.-). Catalysed by Delta24-sterol reductase: COCMIDRAFT_24089, COCMIDRAFT_80134.
Lanosterol <=> 24,25-Dihydrolanosterol. Lanosterol + NADPH + H+ <=> 24,25-Dihydrolanosterol + NADP+ (R03689, EC 1.3.1.72). Catalysed by Delta24-sterol reductase: COCMIDRAFT_24089, COCMIDRAFT_80134.
14-Demethyllanosterol <=> 4,4-Dimethyl-5alpha-cholesta-8-en-3beta-ol. 14-Demethyllanosterol + NADPH + H+ <=> 4,4-Dimethyl-5alpha-cholesta-8-en-3beta-ol + NADP+ (R07499, EC 1.3.1.72). Catalysed by Delta24-sterol reductase: COCMIDRAFT_24089, COCMIDRAFT_80134.
Zymosterol <=> 5alpha-Cholesta-7,24-dien-3beta-ol (R04804, EC 5.3.3.5). Catalysed by cholestenol Delta-isomerase: COCMIDRAFT_109256.
7-Dehydrodesmosterol <=> 7-Dehydrocholesterol. 7-Dehydrodesmosterol + NADPH + H+ <=> 7-Dehydrocholesterol + NADP+ (R07507, EC 1.3.1.72). Catalysed by Delta24-sterol reductase: COCMIDRAFT_24089, COCMIDRAFT_80134.
Lathosterol <=> 5alpha-Cholesta-7,24-dien-3beta-ol. Lathosterol + NADP+ <=> 5alpha-Cholesta-7,24-dien-3beta-ol + NADPH + H+ (R05703, EC 1.3.1.72). Catalysed by Delta24-sterol reductase: COCMIDRAFT_24089, COCMIDRAFT_80134.
Cholesterol <=> Desmosterol. Cholesterol + NADP+ <=> Desmosterol + H+ + NADPH (R01457, EC 1.3.1.72). Catalysed by Delta24-sterol reductase: COCMIDRAFT_24089, COCMIDRAFT_80134.
Cholesterol <=> Cholesterol ester. Acyl-CoA + Cholesterol <=> CoA + Cholesterol ester (R01461, EC 2.3.1.26). Catalysed by sterol O-acyltransferase: COCMIDRAFT_23450, COCMIDRAFT_79731.
Cholesterol ester => Cholesterol. Cholesterol ester + H2O <=> Cholesterol + Fatty acid (R01462, EC 3.1.1.13). Catalysed by lysosomal acid lipase/cholesteryl ester hydrolase: COCMIDRAFT_107493; TAG lipase / steryl ester hydrolase / phospholipase A2 / LPA acyltransferase: COCMIDRAFT_91152.

Compounds on the reference map, across all species:
Cholesterol; trans,trans-Farnesyl diphosphate; Squalene; (S)-2,3-Epoxysqualene; 7-Dehydrocholesterol; Lathosterol; Calcidiol; Calcitriol; Ergosterol; Lanosterol; beta-Sitosterol; Campesterol; Desmosterol; Cycloartenol; Obtusifoliol; Cycloeucalenol; Cholesterol ester; Presqualene diphosphate; 5alpha-Cholest-8-en-3beta-ol; Fecosterol; 4alpha-Methylzymosterol; 7-Dehydrodesmosterol; 14-Demethyllanosterol; 24,25-Dihydrolanosterol; Zymosterol; 5alpha-Cholesta-7,24-dien-3beta-ol; Ergosta-5,7,22,24(28)-tetraen-3beta-ol; Vitamin D2; Stigmasterol; Vitamin D3; Secalciferol; Brassicasterol; Isofucosterol; 24-Methylidenecycloartanol; 4,4-Dimethyl-5alpha-cholesta-8,14,24-trien-3beta-ol; 4alpha-Methyl-5alpha-ergosta-8,14,24(28)-trien-3beta-ol; 24-Methylenelophenol; 24-Ethylidenelophenol; 4alpha-Methylfecosterol; Episterol; 5-Dehydroepisterol; 24-Methylenecholesterol; Delta7-Avenasterol; 5-Dehydroavenasterol; 4alpha-Methylzymosterol-4-carboxylate; 3-Keto-4-methylzymosterol; 4,4-Dimethyl-5alpha-cholesta-8-en-3beta-ol; Calcitetrol; 24-epi-Campesterol; 4alpha-Carboxy-5alpha-cholesta-8,24-dien-3beta-ol; 3beta-Hydroxy-4beta,14alpha-dimethyl-9beta,19-cyclo-5alpha-ergost-24(24(1))-en-4alpha-carboxylate; 3beta-Hydroxyergosta-7,24(24(1))-dien-4alpha-carboxylate; 4alpha-Carboxy-stigmasta-7,24(24(1))-dien-3beta-ol; Cycloeucalenone; Episterone; Avenastenone; Zymosterone

Related pathways:
Terpenoid backbone biosynthesis
